EMBL GEMs Lentibacillus halodurans CGMCC 1 3702: Citric Acid Cycle
Organism: Lentibacillus halodurans CGMCC 1 3702
14 reactions and 23 genes.
The model file names no subsystems; reactions are grouped by the subsystem or pathway that their identifiers have in BiGG, VMH, KEGG or MetaCyc, so a group may be only a fragment of its pathway.

1. Oxoglutarate dehydrogenase (dihydrolipoamide S-succinyltransferase) (AKGDb), EC 2.3.1.61
   CoA + S Succinyldihydrolipoamide → Succinyl-CoA + Dihydrolipoamide  (cytosol)

2. Succinyl-CoA synthetase (ADP-forming) (SUCOAS), EC 6.2.1.5
   ATP + CoA + Succinate ⇌ ADP + Phosphate + Succinyl-CoA  (cytosol)
   Genes: (WP_090236297.1 and WP_090236301.1) or (WP_090238589.1 and WP_090238592.1)

3. Fumarase (FUM), EC 4.2.1.2
   Fumarate + H2O ⇌ L-Malate  (cytosol)
   Genes: WP_090233356.1 or (WP_090236318.1 and WP_090236321.1)

4. Malate dehydrogenase (MDH), EC 1.1.1.37
   L-Malate + NAD+ ⇌ H+ + NADH + Oxaloacetate  (cytosol)
   Genes: WP_090234258.1 or WP_090239233.1 or WP_090241371.1

5. Citrate synthase (CS), EC 2.3.3.3
   Acetyl-CoA + H2O + Oxaloacetate → Citrate + CoA + H+  (cytosol)
   Genes: WP_090232732.1 or WP_090239240.1

6. Aconitase (ACONT), EC 4.2.1.3
   Citrate ⇌ Isocitrate  (cytosol)
   Genes: WP_090232807.1

7. Aconitase (half-reaction B, Isocitrate hydro-lyase) (ACONTb), EC 4.2.1.3
   Cis-Aconitate + H2O ⇌ Isocitrate  (cytosol)
   Genes: WP_090236707.1

8. Isocitrate dehydrogenase (NADP) (ICDHyr), EC 1.1.1.42
   Isocitrate + NADP+ ⇌ 2-Oxoglutarate + CO2 + NADPH  (cytosol)
   Genes: WP_090239237.1

9. 2-Oxogluterate dehydrogenase (AKGDH), EC 2.3.1.61
   2-Oxoglutarate + CoA + NAD+ → CO2 + NADH + Succinyl-CoA  (cytosol)
   Genes: WP_090233248.1 and WP_090233251.1 and WP_090238150.1

10. 2 oxoglutarate decarboxylase (OXGDC), EC 4.1.1.71
   2-Oxoglutarate + H+ → CO2 + Succinic semialdehyde  (cytosol)
   Genes: WP_090234900.1

11. Aconitase (half-reaction A, Citrate hydro-lyase) (ACONTa), EC 4.2.1.3
   Citrate ⇌ Cis-Aconitate + H2O  (cytosol)
   Genes: WP_090236707.1

12. Malate dehydrogenase (ubiquinone 8 as acceptor) (MDH2)
   L-Malate + Ubiquinone-8 → Oxaloacetate + Ubiquinol-8  (cytosol)
   Genes: WP_090235711.1

13. Malate dehydrogenase (menaquinone 8 as acceptor) (MDH3)
   L-Malate + Menaquinone 8 → Menaquinol 8 + Oxaloacetate  (cytosol)
   Genes: WP_090235711.1

14. Succinate dehydrogenase (SUCD1), EC 1.3.5.1
   FADH2 + Fumarate → FAD + Succinate  (cytosol)
   Genes: WP_090239091.1 and WP_090239094.1 and WP_090239097.1

Genes: WP_090232807.1, WP_090236707.1, WP_090233248.1, WP_090233251.1, WP_090238150.1, WP_090232732.1, WP_090239240.1, WP_090233356.1, WP_090236318.1, WP_090236321.1, WP_090239237.1, WP_090234258.1, WP_090239233.1, WP_090241371.1, WP_090235711.1, WP_090234900.1, WP_090239091.1, WP_090239094.1, WP_090239097.1, WP_090236297.1, WP_090236301.1, WP_090238589.1, WP_090238592.1